AMP biosynthesis via salvage pathway in Maribacter orientalis

Class: Purine metabolism. Proteins placed by automatic annotation (unreviewed entries).

Sub-pathway: AMP from ADP
Step 1 of 1: adenylate kinase (EC 2.7.4.3). Genes: adk (SAMN04488008_10432, A0A1H7QN99)
  AMP + ATP = 2 ADP [RHEA:12973]

Sub-pathway: AMP from adenine
Step 1 of 1: adenine phosphoribosyltransferase (EC 2.4.2.7). Genes: apt (SAMN04488008_103323, A0A1H7P1W5)
  AMP + diphosphate = 5-phospho-alpha-D-ribose 1-diphosphate + adenine [RHEA:16609]
